Pathway: SNARE interactions in vesicular transport - Arabidopsis thaliana (thale cress)
KEGG pathway ath04130
Organism: Arabidopsis thaliana (thale cress) (Eukaryotes > Plants > Eudicots > Mustard family)
Class: Genetic Information Processing > Folding, sorting and degradation

Interactions and regulation (reference wiring, genes placed by orthology)
- YKT61/ATYKT62 activates the complex of VTI1B group (VTI1B, VTI13, SGR4, AT5G39630 [VTI1]) + SYP51 group (SYP51, SYP52, AT1G16225 [SYP5], AT1G16230 [SYP5]).
- AT1G29060 [SFT1]/AT4G14600 [SFT1] activates the complex of YKT61/ATYKT62 + GOS11/GOS12 + SYP32/SYP31.
- BS14A/ATBET12 activates the complex of SEC22/AT5G52270 [SEC22] + MEMB11/MEMB12 + SYP32/SYP31.
- SEC22/AT5G52270 [SEC22] activates the complex of AtSec20 + AT1G54110 [USE1]/AT3G55600 [USE1] + SYP81.

Genes
- VAMP721 (AT1G04750): vesicle-associated membrane protein 721 [K08515]
- VAMP726 (AT1G04760): vesicle-associated membrane protein 726 [K08515]
- SYP111 (AT1G08560): syntaxin of plants 111 [K08486]
- SYP125 (AT1G11250): syntaxin of plants 125 [K08486]
- SEC22 (AT1G11890): Synaptobrevin family protein [K08517]
- GOS11 (AT1G15880): golgi snare 11 [K08495]
- AT1G16225: Target SNARE coiled-coil domain protein [K08503]
- AT1G16230: Target SNARE coiled-coil domain protein [K08503]
- SYP51 (AT1G16240): syntaxin of plants 51 [K08503]
- VTI1B (AT1G26670): Vesicle transport v-SNARE family protein [K08493]
- SYP61 (AT1G28490): syntaxin of plants 61 [K08500]
- AT1G29060: Target SNARE coiled-coil domain protein [K08505]
- SYP81 (AT1G51740): syntaxin of plants 81 [K08492]
- AT1G54110: Membrane fusion protein Use1 [K08507]
- SYP124 (AT1G61290): syntaxin of plants 124 [K08486]
- SYP52 (AT1G79590): syntaxin of plants 52 [K08503]
- SYP112 (AT2G18260): syntaxin of plants 112 [K08486]
- VAMP712 (AT2G25340): vesicle-associated membrane protein 712 [K08515]
- VAMP725 (AT2G32670): vesicle-associated membrane protein 725 [K08515]
- VAMP723 (AT2G33110): vesicle-associated membrane protein 723 [K08515]
- SAR1 (AT2G33120): synaptobrevin-related protein 1 [K08515]
- MEMB11 (AT2G36900): membrin 11 [K08496]
- GOS12 (AT2G45200): golgi snare 12 [K08495]
- SYP131 (AT3G03800): syntaxin of plants 131 [K08486]
- SYP43 (AT3G05710): syntaxin of plants 43 [K08489]
- SYP71 (AT3G09740): syntaxin of plants 71 [K08506]
- SYP121 (AT3G11820): syntaxin of plants 121 [K08486]
- AtSec20 (AT3G24315): Sec20 family protein [K08497]
- SYP32 (AT3G24350): syntaxin of plants 32 [K08490]
- VAMP728 (AT3G24890): vesicle-associated membrane protein 728 [K08515]
- VTI13 (AT3G29100): vesicle transport V-snare 13 [K08493]
- SYP72 (AT3G45280): syntaxin of plants 72 [K08506]
- SYP122 (AT3G52400): syntaxin of plants 122 [K08486]
- VAMP727 (AT3G54300): vesicle-associated membrane protein 727 [K08515]
- AT3G55600: Membrane fusion protein Use1 [K08507]
- BS14A (AT3G58170): BET1P/SFT1P-like protein 14A [K08504]
- SYP73 (AT3G61450): syntaxin of plants 73 [K08506]
- SYP42 (AT4G02195): syntaxin of plants 42 [K08489]
- SYP123 (AT4G03330): syntaxin of plants 123 [K08486]
- ATBET12 (AT4G14455): Target SNARE coiled-coil domain protein [K08504]
- AT4G14600: Target SNARE coiled-coil domain protein [K08505]
- VAMP724 (AT4G15780): vesicle-associated membrane protein 724 [K08515]
- VAMP711 (AT4G32150): vesicle-associated membrane protein 711 [K08515]
- SYP31 (AT5G05760): syntaxin of plants 31 [K08490]
- SNAP29 (AT5G07880): synaptosomal-associated protein SNAP25-like 29 [K08509]
- SYP132 (AT5G08080): syntaxin of plants 132 [K08486]
- VAMP713 (AT5G11150): vesicle-associated membrane protein 713 [K08515]
- VAMP714 (AT5G22360): vesicle-associated membrane protein 714 [K08515]
- SYP41 (AT5G26980): syntaxin of plants 41 [K08489]
- SGR4 (AT5G39510): Vesicle transport v-SNARE family protein [K08493]
- AT5G39630: Vesicle transport v-SNARE family protein [K08493]
- MEMB12 (AT5G50440): membrin 12 [K08496]
- AT5G52270: SNARE-like superfamily protein [K08517]
- YKT61 (AT5G58060): SNARE-like superfamily protein [K08516]
- ATYKT62 (AT5G58180): Synaptobrevin family protein [K08516]

References
- Yoshizawa AC et al. Extracting sequence motifs and the phylogenetic features of SNARE-dependent membrane traffic. Traffic 7:1104-18 (2006) doi:10.1111/j.1600-0854.2006.00451.x
- Scales SJ et al. SNAREs contribute to the specificity of membrane fusion. Neuron 26:457-64 (2000) doi:10.1016/S0896-6273(00)81177-0
- Teng FY et al. The syntaxins. Genome Biol 2:REVIEWS3012 (2001) doi:10.1186/gb-2001-2-11-reviews3012
- Sanderfoot AA et al. The Arabidopsis genome. An abundance of soluble N-ethylmaleimide-sensitive factor adaptor protein receptors. Plant Physiol 124:1558-69 (2000) doi:10.1104/pp.124.4.1558
- Uemura T et al. Systematic analysis of SNARE molecules in Arabidopsis: dissection of the post-Golgi network in plant cells. Cell Struct Funct 29:49-65 (2004) doi:10.1247/csf.29.49
- Jahn R and Sudhof TC. Membrane fusion and exocytosis. Annu Rev Biochem 68:863-911 (1999) doi:10.1146/annurev.biochem.68.1.863
- Pelham HR. SNAREs and the specificity of membrane fusion. Trends Cell Biol 11:99-101 (2001) doi:10.1016/S0962-8924(01)01929-8
- Armstrong J. Membrane traffic between genomes. Genome Biol 1:REVIEWS104 (2000) doi:10.1186/gb-2000-1-1-reviews104
- Bock JB et al. A genomic perspective on membrane compartment organization. Nature 409:839-41 (2001) doi:10.1038/35057024
- Chen YA and Scheller RH. SNARE-mediated membrane fusion. Nat Rev Mol Cell Biol 2:98-106 (2001) doi:10.1038/35052017
- Seron K et al. A yeast t-SNARE involved in endocytosis. Mol Biol Cell 9:2873-89 (1998) PMID:9763449
- Sanderfoot AA and Raikhel NV. The specificity of vesicle trafficking: coat proteins and SNAREs. Plant Cell 11:629-42 (1999) doi:10.1105/tpc.11.4.629
- Abeliovich H et al. Tlg2p, a yeast syntaxin homolog that resides on the Golgi and endocytic structures. J Biol Chem 273:11719-27 (1998) PMID:9565594
- Advani RJ et al. Seven novel mammalian SNARE proteins localize to distinct membrane compartments. J Biol Chem 273:10317-24 (1998) PMID:9553086
- Advani RJ et al. VAMP-7 mediates vesicular transport from endosomes to lysosomes. J Cell Biol 146:765-76 (1999) doi:10.1083/jcb.146.4.765
- Burri L et al. A SNARE required for retrograde transport to the endoplasmic reticulum. Proc Natl Acad Sci U S A 100:9873-7 (2003) doi:10.1073/pnas.1734000100
- Chao DS et al. SNARE membrane trafficking dynamics in vivo. J Cell Biol 144:869-81 (1999) doi:10.1083/jcb.144.5.869
- Coe JG et al. A role for Tlg1p in the transport of proteins within the Golgi apparatus of Saccharomyces cerevisiae. Mol Biol Cell 10:2407-23 (1999) doi:10.1091/mbc.10.7.2407
- Dilcher M et al. Genetic interactions with the yeast Q-SNARE VTI1 reveal novel functions for the R-SNARE YKT6. J Biol Chem 276:34537-44 (2001) doi:10.1074/jbc.M101551200
- Dilcher M et al. Use1p is a yeast SNARE protein required for retrograde traffic to the ER. EMBO J 22:3664-74 (2003) doi:10.1093/emboj/cdg339
- Fischer von Mollard G and Stevens TH. A human homolog can functionally replace the yeast vesicle-associated SNARE Vti1p in two vesicle transport pathways. J Biol Chem 273:2624-30 (1998) PMID:9446565
- Fischer von Mollard G and Stevens TH. The Saccharomyces cerevisiae v-SNARE Vti1p is required for multiple membrane transport pathways to the vacuole. Mol Biol Cell 10:1719-32 (1999) doi:10.1091/mbc.10.6.1719
- Galli T et al. A novel tetanus neurotoxin-insensitive vesicle-associated membrane protein in SNARE complexes of the apical plasma membrane of epithelial cells. Mol Biol Cell 9:1437-48 (1998) PMID:9614185
- Gerrard SR et al. The yeast endosomal t-SNARE, Pep12p, functions in the absence of its transmembrane domain. Traffic 1:45-55 (2000) doi:10.1034/j.1600-0854.2000.010108.x
- Gerst JE. SNAREs and SNARE regulators in membrane fusion and exocytosis. Cell Mol Life Sci 55:707-34 (1999) doi:10.1007/s000180050328
- Gurunathan S et al. Yeast exocytic v-SNAREs confer endocytosis. Mol Biol Cell 11:3629-43 (2000) doi:10.1091/mbc.11.10.3629
- Hatsuzawa K et al. Syntaxin 18, a SNAP receptor that functions in the endoplasmic reticulum, intermediate compartment, and cis-Golgi vesicle trafficking. J Biol Chem 275:13713-20 (2000) doi:10.1074/jbc.275.18.13713
- Hay JC et al. Mammalian vesicle trafficking proteins of the endoplasmic reticulum and Golgi apparatus. J Biol Chem 271:5671-9 (1996) PMID:8621431
- Hay JC et al. Localization, dynamics, and protein interactions reveal distinct roles for ER and Golgi SNAREs. J Cell Biol 141:1489-502 (1998) PMID:9647643
- Holthuis JC et al. Two syntaxin homologues in the TGN/endosomal system of yeast. EMBO J 17:113-26 (1998) PMID:9427746
- Holthuis JC et al. The syntaxin Tlg1p mediates trafficking of chitin synthase III to polarized growth sites in yeast. Mol Biol Cell 9:3383-97 (1998) PMID:9843576
- Jahn R et al. Membrane fusion. Cell 112:519-33 (2003) doi:10.1016/S0092-8674(03)00112-0
- Lafont F et al. Raft association of SNAP receptors acting in apical trafficking in Madin-Darby canine kidney cells. Proc Natl Acad Sci U S A 96:3734-8 (1999) doi:10.1073/pnas.96.7.3734
- Lewis MJ et al. A novel SNARE complex implicated in vesicle fusion with the endoplasmic reticulum. EMBO J 16:3017-24 (1997) PMID:9214619
- Low SH et al. The SNARE machinery is involved in apical plasma membrane trafficking in MDCK cells. J Cell Biol 141:1503-13 (1998) PMID:9647644
- Low SH et al. Targeting of SNAP-23 and SNAP-25 in polarized epithelial cells. J Biol Chem 273:3422-30 (1998) PMID:9452464
- Mostov K et al. Polarized epithelial membrane traffic: conservation and plasticity. Nat Cell Biol 5:287-93 (2003) doi:10.1038/ncb0403-287
- Mostov KE et al. Membrane traffic in polarized epithelial cells. Curr Opin Cell Biol 12:483-90 (2000) doi:10.1016/S0955-0674(00)00120-4
- Mullock BM et al. Syntaxin 7 is localized to late endosome compartments, associates with Vamp 8, and Is required for late endosome-lysosome fusion. Mol Biol Cell 11:3137-53 (2000) doi:10.1091/mbc.11.9.3137
- Prekeris R et al. Syntaxin 13 mediates cycling of plasma membrane proteins via tubulovesicular recycling endosomes. J Cell Biol 143:957-71 (1998) PMID:9817754
- Prekeris R et al. Differential roles of syntaxin 7 and syntaxin 8 in endosomal trafficking. Mol Biol Cell 10:3891-908 (1999) doi:10.1091/mbc.10.11.3891
- Sanderfoot AA et al. A putative vacuolar cargo receptor partially colocalizes with AtPEP12p on a prevacuolar compartment in Arabidopsis roots. Proc Natl Acad Sci U S A 95:9920-5 (1998) PMID:9707576
- Sanderfoot AA et al. Interactions between syntaxins identify at least five SNARE complexes within the Golgi/prevacuolar system of the Arabidopsis cell. Mol Biol Cell 12:3733-43 (2001) doi:10.1091/mbc.12.12.3733
- Sanderfoot AA et al. The t-SNARE AtVAM3p resides on the prevacuolar compartment in Arabidopsis root cells. Plant Physiol 121:929-38 (1999) doi:10.1104/pp.121.3.929
- Sanderfoot AA et al. Disruption of individual members of Arabidopsis syntaxin gene families indicates each has essential functions. Plant Cell 13:659-66 (2001) doi:10.1105/tpc.13.3.659
- Sato MH et al. The AtVAM3 encodes a syntaxin-related molecule implicated in the vacuolar assembly in Arabidopsis thaliana. J Biol Chem 272:24530-5 (1997) PMID:9305917
- Sato TK et al. Vam7p, a SNAP-25-like molecule, and Vam3p, a syntaxin homolog, function together in yeast vacuolar protein trafficking. Mol Cell Biol 18:5308-19 (1998) PMID:9710615
- Spang A and Schekman R. Reconstitution of retrograde transport from the Golgi to the ER in vitro. J Cell Biol 143:589-99 (1998) PMID:9813082
- Steegmaier M et al. Vesicle-associated membrane protein 4 is implicated in trans-Golgi network vesicle trafficking. Mol Biol Cell 10:1957-72 (1999) doi:10.1091/mbc.10.6.1957
- Steegmaier M et al. SNARE protein trafficking in polarized MDCK cells. Traffic 1:553-60 (2000) doi:10.1034/j.1600-0854.2000.010705.x
- Steegmaier M et al. Three novel proteins of the syntaxin/SNAP-25 family. J Biol Chem 273:34171-9 (1998) PMID:9852078
- Subramaniam VN et al. Preferential association of syntaxin 8 with the early endosome. J Cell Sci 113 ( Pt 6):997-1008 (2000)
- Tang BL et al. Syntaxin 12, a member of the syntaxin family localized to the endosome. J Biol Chem 273:6944-50 (1998) PMID:9507000
- Ungermann C and Wickner W. Vam7p, a vacuolar SNAP-25 homolog, is required for SNARE complex integrity and vacuole docking and fusion. EMBO J 17:3269-76 (1998) PMID:9628864
- Valdez AC et al. Syntaxin 11 is associated with SNAP-23 on late endosomes and the trans-Golgi network. J Cell Sci 112 ( Pt 6):845-54 (1999)
- von Mollard GF et al. The yeast v-SNARE Vti1p mediates two vesicle transport pathways through interactions with the t-SNAREs Sed5p and Pep12p. J Cell Biol 137:1511-24 (1997) PMID:9199167
- Wade N et al. Syntaxin 7 complexes with mouse Vps10p tail interactor 1b, syntaxin 6, vesicle-associated membrane protein (VAMP)8, and VAMP7 in b16 melanoma cells. J Biol Chem 276:19820-7 (2001) doi:10.1074/jbc.M010838200
- Wendler F and Tooze S. Syntaxin 6: the promiscuous behaviour of a SNARE protein. Traffic 2:606-11 (2001) doi:10.1034/j.1600-0854.2001.20903.x
- Wong SH et al. Endobrevin, a novel synaptobrevin/VAMP-like protein preferentially associated with the early endosome. Mol Biol Cell 9:1549-63 (1998) PMID:9614193
- Xu D et al. Subunit structure of a mammalian ER/Golgi SNARE complex. J Biol Chem 275:39631-9 (2000) doi:10.1074/jbc.M007684200
- Zhang T and Hong W. Ykt6 forms a SNARE complex with syntaxin 5, GS28, and Bet1 and participates in a late stage in endoplasmic reticulum-Golgi transport. J Biol Chem 276:27480-7 (2001) doi:10.1074/jbc.M102786200
- Zheng H et al. NPSN11 is a cell plate-associated SNARE protein that interacts with the syntaxin KNOLLE. Plant Physiol 129:530-9 (2002) doi:10.1104/pp.003970
- Zheng H et al. The plant vesicle-associated SNARE AtVTI1a likely mediates vesicle transport from the trans-Golgi network to the prevacuolar compartment. Mol Biol Cell 10:2251-64 (1999) doi:10.1091/mbc.10.7.2251
